Solute transport > primary active transport > P-type ATPase superfamily > P4 family > phospholipid flippase complex
Arabidopsis thaliana, MapMan bin assignment (MapMan store resource 532)

Identifier: 24.1.2.4.1
Parent bin: Solute transport > primary active transport > P-type ATPase superfamily > P4 family
Child terms with annotated genes: Solute transport > primary active transport > P-type ATPase superfamily > P4 family > phospholipid flippase complex > P4-type ATPase component ALA (12); Solute transport > primary active transport > P-type ATPase superfamily > P4 family > phospholipid flippase complex > regulatory component ALIS (5)

Solute transport > primary active transport > P-type ATPase superfamily > P4 family > phospholipid flippase complex > P4-type ATPase component ALA (12):
AT1G17500 ALA1 ACA.l AT1G72700 AT1G68710 AT3G27870 AT3G13900 AT3G25610 ALA3 ALA2 AT1G26130 AT1G54280

Solute transport > primary active transport > P-type ATPase superfamily > P4 family > phospholipid flippase complex > regulatory component ALIS (5):
AT1G54320, ALIS1, ALIS5, AT5G46150, AT1G16360
